# Biotin metabolism - Alistipes shahii
KEGG pathway ash00780
Organism: Alistipes shahii (Prokaryotes > Bacteria > Bacteroidota > Alistipes)
The steps and any description are KEGG's general ones. This genome's genes are matched to them by orthology.
Class: Metabolism > Metabolism of cofactors and vitamins

Reactions
* Malonyl-[acp] methyl ester => 3-Ketoglutaryl-[acp] methyl ester. Malonyl-[acp] methyl ester + Malonyl-[acyl-carrier protein] <=> 3-Ketoglutaryl-[acp] methyl ester + CO2 + Acyl-carrier protein (R10115, EC 2.3.1.179). Catalysed by 3-oxoacyl-[acyl-carrier-protein] synthase II: AL1_13100.
* 3-Ketoglutaryl-[acp] methyl ester => 3-Hydroxyglutaryl-[acp] methyl ester. 3-Ketoglutaryl-[acp] methyl ester + NADPH + H+ <=> 3-Hydroxyglutaryl-[acp] methyl ester + NADP+ (R10116, EC 1.1.1.100). Catalysed by 3-oxoacyl-[acyl-carrier protein] reductase: AL1_05010.
* Glutaryl-[acp] methyl ester => 3-Ketopimeloyl-[acp] methyl ester. Glutaryl-[acp] methyl ester + Malonyl-[acyl-carrier protein] <=> 3-Ketopimeloyl-[acp] methyl ester + CO2 + Acyl-carrier protein (R10119, EC 2.3.1.179). Catalysed by 3-oxoacyl-[acyl-carrier-protein] synthase II: AL1_13100.
* 3-Ketopimeloyl-[acp] methyl ester => 3-Hydroxypimeloyl-[acp] methyl ester. 3-Ketopimeloyl-[acp] methyl ester + NADPH + H+ <=> 3-Hydroxypimeloyl-[acp] methyl ester + NADP+ (R10120, EC 1.1.1.100). Catalysed by 3-oxoacyl-[acyl-carrier protein] reductase: AL1_05010.
* Biotin => Biotinyl-5'-AMP. ATP + Biotin <=> Diphosphate + Biotinyl-5'-AMP (R01074, EC 6.3.4.15). Catalysed by BirA family transcriptional regulator, biotin operon repressor / biotin---[acetyl-CoA-carboxylase] ligase: AL1_23190.
* Biotinyl-5'-AMP => Holo-[carboxylase]. Biotinyl-5'-AMP + Apo-[carboxylase] <=> AMP + Holo-[carboxylase] (R05145, EC 6.3.4.15). Catalysed by BirA family transcriptional regulator, biotin operon repressor / biotin---[acetyl-CoA-carboxylase] ligase: AL1_23190.
